Vascular smooth muscle contraction - Meleagris gallopavo (turkey)
KEGG pathway mgp04270
Organism: Meleagris gallopavo (turkey) (Eukaryotes > Animals > Birds > Galliformes)
Projected from a reference pathway through KEGG orthologs, so not all of it need apply to this organism.
Class: Organismal Systems > Circulatory system

The vascular smooth muscle cell (VSMC) is a highly specialized cell whose principal function is contraction. On contraction, VSMCs shorten, thereby decreasing the diameter of a blood vessel to regulate the blood flow and pressure. The principal mechanisms that regulate the contractile state of VSMCs are changes in cytosolic Ca2+ concentration ([Ca2+]c). In response to vasoconstrictor stimuli, Ca2+ is mobilized from intracellular stores and/or the extracellular space to increase [Ca2+]c in VSMCs. The increase in [Ca2+]c, in turn, activates the Ca2+-CaM-MLCK pathway and stimulates MLC20 phosphorylation, leading to myosin-actin interactions and, hence, the development of contractile force. The sensitivity of contractile myofilaments or MLC20 phosphorylation to Ca2+ can be secondarily modulated by other signaling pathways. During receptor stimulation, the contractile force is greatly enhanced by the inhibition of myosin phosphatase. Rho/Rho kinase, PKC, and arachidonic acid have been proposed to play a pivotal role in this enhancement. The signaling events that mediate relaxation include the removal of a contractile agonist (passive relaxation) and activation of cyclic nucleotide-dependent signaling pathways in the continued presence of a contractile agonist (active relaxation). Active relaxation occurs through the inhibition of both Ca2+ mobilization and myofilament Ca2+ sensitivity in VSMCs.

Interactions and regulation (reference wiring, genes placed by orthology)
  Key: -> activation, -| inhibition, => induced expression, =| repressed expression, --- binding, -+- dissociation, ..> indirect effect, -/- lost interaction, ... state change.
  Calcium cation -> CALM1 group (CALM1, CALM2, CALML4, LOC146545171)
  CALM1 group -> MYLK2 group (MYLK2, MYLK4, MYLK, MYLK3, 100538449 [MYLK], 104914090 [MYLK])
  MYLK2 group -> MYL6/MYL9 (phosphorylation)
  AGT -> AGTR1
  AGTR1 -> GNAQ/GNA11; GNA12/GNA13
  GNAQ/GNA11 -> PLA2G10 group (PLA2G10, PLA2G12A, PLA2G12B, PROCA1, PLA2G3, PLA2G4F, PLA2G4B, PLA2G4A, PLA2G6, LOC100539729, LOC100543329, LOC100543487, LOC100551023, LOC100551192, LOC104914211, LOC116216161, LOC100542475, LOC100542789, LOC100543408, LOC104911084, LOC109367730, LOC109367980, LOC146544289); PLCB4 group (PLCB4, PLCB1, PLCB2, 100548128 [PLCB])
  PLA2G10 group -> Arachidonate
  PLCB4 group -> D-myo-Inositol 1,4,5-trisphosphate; Diacylglycerol
  D-myo-Inositol 1,4,5-trisphosphate -> ITPR1/ITPR2/ITPR3
  Diacylglycerol -> PRKCA group (PRKCA, PRKCB, PRKCD, PRKCE, PRKCH, PRKCQ)
  PRKCA group -> BRAF/RAF1
  BRAF/RAF1 -> MAP2K1/MAP2K2 (phosphorylation)
  MAP2K1/MAP2K2 -> MAPK1 (phosphorylation)
  MAPK1 -> CALD1 (phosphorylation)
  GNA12/GNA13 -> AVPR1A/AVPR1B; ARHGEF12/ARHGEF11
  AVPR1A/AVPR1B -> GNAQ/GNA11
  ARHGEF12/ARHGEF11 -> RHOA
  RHOA -> ROCK1/ROCK2
  ROCK1/ROCK2 -| PPP1CB group (PPP1CB, PPP1CC, PPP1CA, PPP1R12A, PPP1R12B)
  PPP1CB group -| MYL6/MYL9 (dephosphorylation)
  L-Noradrenaline -> ADRA1A/ADRA1B/ADRA1D
  ADRA1A/ADRA1B/ADRA1D -> GNAQ/GNA11; GNA12/GNA13
  20-HETE -| KCNMA1 group (KCNMA1, KCNU1, KCNMB1, KCNMB2, KCNMB4)
  the complex of MYL6/MYL9 + MYH11/MYH10/MYH9 --- ACTA2/ACTG2
  EDN1/EDN2/EDN3 -> EDNRA
  EDNRA -> GNAQ/GNA11; GNA12/GNA13
  LOC100541145 -> AVPR1A/AVPR1B
  Adenosine -> ADORA2A/ADORA2B
  ADORA2A/ADORA2B -> GNAS
  GNAS -> ADCY1 group (ADCY1, ADCY2, ADCY3, ADCY5, ADCY6, ADCY7, ADCY8, ADCY9, 104913356 [ADCY9])
  ADCY1 group -> 3',5'-Cyclic AMP
  3',5'-Cyclic AMP -> PRKACB
  PRKACB -> KCNMA1 group
  PRKACB -| MYLK2 group; ITPR1/ITPR2/ITPR3
  CALCB -> CALCRL group (CALCRL, RAMP1, RAMP2, RAMP3)
  CALCRL group -> GNAS
  ADM/ADM2 -> CALCRL group
  14,15-EET/11,12-EET/8,9-EET -> KCNMA1 group
  the complex of MYH11/MYH10/MYH9 + MYL6/MYL9 -+- ACTA2/ACTG2
  NPPA/LOC104914182 -> NPR1
  NPR1 -> 3',5'-Cyclic GMP
  3',5'-Cyclic GMP -> PRKG1
  PRKG1 -> KCNMA1 group; PPP1CB group
  PRKG1 -> IRAG1 (phosphorylation)
  IRAG1 -| ITPR1/ITPR2/ITPR3
  NPPC/LOC100539643/LOC116217407 -> NPR2/LOC109363787
  Nitric oxide -> GUCY1A2 group (GUCY1A2, GUCY1A1, GUCY1B1, 100539100 [GUCY1B])
  GUCY1A2 group -> 3',5'-Cyclic GMP

Genes
  100538449: myosin light chain kinase, smooth muscle-like isoform X1 [K00907; EC 2.7.11.18]
  MYLK2 (100542497): myosin light chain kinase 2, skeletal/cardiac muscle [K00907; EC 2.7.11.18]
  MYLK4 (100543918): myosin light chain kinase family member 4 isoform X3 [K00907; EC 2.7.11.18]
  MYLK (100547989): myosin light chain kinase, smooth muscle isoform X1 [K00907; EC 2.7.11.18]
  MYLK3 (100551067): myosin light chain kinase 3 isoform X2 [K00907; EC 2.7.11.18]
  104914090: neurofilament heavy polypeptide-like [K00907; EC 2.7.11.18]
  LOC100539729 (100539729): group IIE secretory phospholipase A2-like [K01047; EC 3.1.1.4]
  PLA2G10 (100542392): group 10 secretory phospholipase A2 [K01047; EC 3.1.1.4]
  LOC100543329 (100543329): phospholipase A2, minor isoenzyme-like [K01047; EC 3.1.1.4]
  LOC100543487 (100543487): phospholipase A2, minor isoenzyme [K01047; EC 3.1.1.4]
  PLA2G12A (100543922): group XIIA secretory phospholipase A2 [K01047; EC 3.1.1.4]
  PLA2G12B (100546810): group XIIB secretory phospholipase A2-like protein isoform X1 [K01047; EC 3.1.1.4]
  LOC100551023 (100551023): phospholipase A2 crotoxin basic chain-like [K01047; EC 3.1.1.4]
  LOC100551192 (100551192): phospholipase A2-like [K01047; EC 3.1.1.4]
  PROCA1 (104913968): protein PROCA1 [K01047; EC 3.1.1.4]
  LOC104914211 (104914211): phospholipase A2, membrane associated-like [K01047; EC 3.1.1.4]
  LOC116216161 (116216161): basic phospholipase A2 Cdr-13-like [K01047; EC 3.1.1.4]
  PLA2G3 (146543199): group 3 secretory phospholipase A2 isoform X1 [K01047; EC 3.1.1.4]
  CALM1 (100539455): LOW QUALITY PROTEIN: calmodulin-1 [K02183]
  CALM2 (100544539): calmodulin-2 [K02183]
  CALML4 (100546152): calmodulin-like protein 4 [K02183]
  LOC146545171 (146545171): calmodulin [K02183]
  PRKCA (100541727): protein kinase C alpha type isoform X1 [K02677; EC 2.7.11.13]
  ADRA1A (100551391): alpha-1A adrenergic receptor [K04135]
  ADRA1B (100543635): alpha-1B adrenergic receptor [K04136]
  ADRA1D (100541912): alpha-1D adrenergic receptor [K04137]
  AGTR1 (100303701): type-1 angiotensin II receptor [K04166]
  EDNRA (100545831): endothelin-1 receptor [K04197]
  AVPR1A (104910165): vasopressin V1a receptor [K04226]
  AVPR1B (100538602): vasopressin V1b receptor [K04227]
  ADORA2A (100539834): adenosine receptor A2a [K04266]
  ADORA2B (100541323): adenosine receptor A2b [K04267]
  PRKACB (100548554): LOW QUALITY PROTEIN: cAMP-dependent protein kinase catalytic subunit beta [K04345; EC 2.7.11.11]
  GNA12 (100550659): guanine nucleotide-binding protein subunit alpha-12 [K04346]
  BRAF (100550268): serine/threonine-protein kinase B-raf isoform X1 [K04365; EC 2.7.11.1]
  RAF1 (100541264): RAF proto-oncogene serine/threonine-protein kinase isoform X1 [K04366; EC 2.7.11.1]
  MAP2K1 (100543421): dual specificity mitogen-activated protein kinase kinase 1 isoform X2 [K04368; EC 2.7.12.2]
  MAP2K2 (100551337): dual specificity mitogen-activated protein kinase kinase 2 isoform X2 [K04369; EC 2.7.12.2]
  MAPK1 (100543845): mitogen-activated protein kinase 1 [K04371; EC 2.7.11.24]
  RHOA (100547488): transforming protein RhoA [K04513]
  ROCK1 (100539446): rho-associated protein kinase 1 [K04514; EC 2.7.11.39]
  CALCRL (100542229): calcitonin gene-related peptide type 1 receptor [K04577]
  GNAS (100550361): guanine nucleotide-binding protein G(s) subunit alpha [K04632]
  GNAQ (104915096): guanine nucleotide-binding protein G(q) subunit alpha [K04634]
  GNA11 (100151748): guanine nucleotide-binding protein subunit alpha-11 [K04635]
  GNA13 (100540964): guanine nucleotide-binding protein subunit alpha-13 [K04639]
  CACNA1C (100547459): voltage-dependent calcium channel L type alpha-1C [K04850]
  CACNA1D (100545748): voltage-dependent calcium channel L type alpha-1D [K04851]
  CACNA1S (100547445): voltage-dependent calcium channel L type alpha-1S [K04857]
  KCNMA1 (100550498): potassium large conductance calcium-activated channel subfamily M alpha member 1 [K04936]
  KCNMB1 (100538592): potassium large conductance calcium-activated channel subfamily M beta member 1 [K04937]
  KCNMB2 (100547178): potassium large conductance calcium-activated channel subfamily M beta member 2 [K04938]
  KCNMB4 (100548575): potassium large conductance calcium-activated channel subfamily M beta member 4 [K04941]
  ITPR1 (100540293): inositol 1,4,5-triphosphate receptor type 1 [K04958]
  ITPR2 (100551445): inositol 1,4,5-triphosphate receptor type 2 [K04959]
  ITPR3 (104914537): inositol 1,4,5-triphosphate receptor type 3 [K04960]
  EDN3 (109370700): endothelin-3 [K05227]
  LOC100541145 (100541145): vasotocin-neurophysin VT [K05242]
  KCNU1 (100545347): potassium large conductance calcium-activated channel subfamily M alpha member 3 [K05274]
  PLCB4 (100547667): 1-phosphatidylinositol 4,5-bisphosphate phosphodiesterase beta-4 [K05858; EC 3.1.4.11]
  100548128: LOW QUALITY PROTEIN: 1-phosphatidylinositol 4,5-bisphosphate phosphodiesterase beta-1-like [K05858; EC 3.1.4.11]
  PLCB1 (104909532): 1-phosphatidylinositol 4,5-bisphosphate phosphodiesterase beta-1 isoform X1 [K05858; EC 3.1.4.11]
  PLCB2 (664713): 1-phosphatidylinositol 4,5-bisphosphate phosphodiesterase beta-2 [K05858; EC 3.1.4.11]
  PRKCD (100541931): protein kinase C delta type [K06068; EC 2.7.11.13]
  PPP1CB (100544698): serine/threonine-protein phosphatase PP1-beta catalytic subunit [K06269; EC 3.1.3.16]
  PPP1CC (100546973): serine/threonine-protein phosphatase PP1-gamma catalytic subunit [K06269; EC 3.1.3.16]
  PPP1CA (100550782): serine/threonine-protein phosphatase PP1-alpha catalytic subunit [K06269; EC 3.1.3.16]
  PPP1R12A (100539276): LOW QUALITY PROTEIN: protein phosphatase 1 regulatory subunit 12A [K06270]
  PRKG1 (100540173): LOW QUALITY PROTEIN: cGMP-dependent protein kinase 1 [K07376; EC 2.7.11.12]
  ARHGEF12 (100548723): rho guanine nucleotide exchange factor 12 isoform X1 [K07532]
  ADCY1 (104910077): adenylate cyclase type 1 isoform X1 [K08041; EC 4.6.1.1]
  ADCY2 (100540738): adenylate cyclase type 2 [K08042; EC 4.6.1.1]
  ADCY3 (100538467): adenylate cyclase type 3 isoform X1 [K08043; EC 4.6.1.1]
  ADCY5 (100547372): adenylate cyclase type 5 [K08045; EC 4.6.1.1]
  ADCY6 (104916472): LOW QUALITY PROTEIN: adenylate cyclase type 6 [K08046; EC 4.6.1.1]
  ADCY7 (100548914): adenylate cyclase type 7 [K08047; EC 4.6.1.1]
  ADCY8 (100548951): adenylate cyclase type 8 isoform X1 [K08048; EC 4.6.1.1]
  ADCY9 (100542393): adenylate cyclase type 9-like [K08049; EC 4.6.1.1]
  104913356: adenylate cyclase type 9 [K08049; EC 4.6.1.1]
  RAMP1 (116216184): receptor activity-modifying protein 1 [K08447]
  RAMP2 (100547604): receptor activity-modifying protein 2 isoform X1 [K08448]
  RAMP3 (100539907): receptor activity-modifying protein 3 isoform X2 [K08449]
  AGT (104909692): angiotensinogen isoform X1 [K09821]
  MYH11 (100542649): myosin-11 isoform X1 [K10352]
  MYH10 (100545901): myosin-10 isoform X1 [K10352]
  MYH9 (100551398): myosin-9 [K10352]
  ACTA2 (100549984): actin, aortic smooth muscle [K12313]
  ACTG2 (100551088): actin, gamma-enteric smooth muscle [K12315]
  GUCY1A2 (100542159): guanylate cyclase soluble subunit alpha-2 [K12318; EC 4.6.1.2]
  GUCY1A1 (100547213): guanylate cyclase soluble subunit alpha-1 [K12318; EC 4.6.1.2]
  100539100: guanylate cyclase soluble subunit beta-2-like [K12319; EC 4.6.1.2]
  GUCY1B1 (100547365): guanylate cyclase soluble subunit beta-1 [K12319; EC 4.6.1.2]
  NPR1 (100543069): atrial natriuretic peptide receptor 1 isoform X1 [K12323; EC 4.6.1.2]
  NPR2 (100539537): LOW QUALITY PROTEIN: atrial natriuretic peptide receptor 2 [K12324; EC 4.6.1.2]
  LOC109363787 (109363787): atrial natriuretic peptide receptor 1-like [K12324; EC 4.6.1.2]
  CALD1 (100546285): caldesmon, smooth muscle [K12327]
  PPP1R12B (100545452): protein phosphatase 1 regulatory subunit 12B isoform X1 [K12329]
  PPP1R12B (104914452): protein phosphatase 1 regulatory subunit 12B isoform X1 [K12329]
  ARHGEF11 (100541399): LOW QUALITY PROTEIN: rho guanine nucleotide exchange factor 11 [K12331]
  CALCB (100546451): calcitonin [K12332]
  ADM (146544228): pro-adrenomedullin [K12333]
  NPPA (100545392): natriuretic peptides A [K12334]
  LOC104914182 (104914182): natriuretic peptides A [K12334]
  LOC100539643 (100539643): C-type natriuretic peptide 2-like isoform X2 [K12336]
  LOC116217407 (116217407): C-type natriuretic peptide 1 [K12336]
  NPPC (146543643): C-type natriuretic peptide [K12336]
  IRAG1 (100542275): inositol 1,4,5-triphosphate receptor-associated 1 [K12337]
  MYL6 (654833): myosin light polypeptide 6 [K12751]
  MYL9 (100549745): myosin regulatory light polypeptide 9 [K12755]
  LOC100542475 (100542475): cytosolic phospholipase A2 epsilon-like [K16342; EC 3.1.1.4]
  LOC100542789 (100542789): cytosolic phospholipase A2 epsilon-like [K16342; EC 3.1.1.4]
  LOC100543408 (100543408): cytosolic phospholipase A2 epsilon-like [K16342; EC 3.1.1.4]
  PLA2G4F (100543562): LOW QUALITY PROTEIN: cytosolic phospholipase A2 zeta [K16342; EC 3.1.1.4]
  PLA2G4B (100547726): cytosolic phospholipase A2 beta isoform X1 [K16342; EC 3.1.1.4]
  PLA2G4A (100549476): cytosolic phospholipase A2 isoform X1 [K16342; EC 3.1.1.4]
  LOC104911084 (104911084): cytosolic phospholipase A2 epsilon-like [K16342; EC 3.1.1.4]
  LOC109367730 (109367730): cytosolic phospholipase A2 epsilon-like [K16342; EC 3.1.1.4]
  LOC109367980 (109367980): cytosolic phospholipase A2 epsilon-like [K16342; EC 3.1.1.4]
  LOC146544289 (146544289): cytosolic phospholipase A2 epsilon-like [K16342; EC 3.1.1.4]
  PLA2G6 (100549498): 85/88 kDa calcium-independent phospholipase A2 isoform X1 [K16343; EC 3.1.1.4]
  EDN1 (104910143): endothelin-1 [K16366]
  EDN2 (100540250): endothelin-2 [K16367]
  ROCK2 (100538826): rho-associated protein kinase 2 isoform X1 [K17388; EC 2.7.11.39]
  PRKCE (100543758): protein kinase C epsilon type [K18050; EC 2.7.11.13]
  PRKCH (100545425): protein kinase C eta type [K18051; EC 2.7.11.13]
  PRKCQ (100547919): protein kinase C theta type [K18052; EC 2.7.11.13]
  PRKCB (100538953): protein kinase C beta type [K19662; EC 2.7.11.13]
  ADM2 (146545169): protein ADM2 [K25343]
